A KEGG organism pathway
Organism: Bombus affinis (rusty patched bumble bee) (Eukaryotes > Animals > Insects > Hymenoptera)
The steps and any description are KEGG's general ones. This genome's genes are matched to them by orthology.

Reaction sequence 1 (genes listed for only part of it):
Step 1: L-Glutamate => L-Glutamyl-tRNA(Glu). tRNA(Glu) + L-Glutamate + ATP <=> L-Glutamyl-tRNA(Glu) + Diphosphate + AMP (R05578, EC 6.1.1.17). Catalysed by glutamyl-tRNA synthetase: GluRS-m (126924564), 126924687; bifunctional glutamyl/prolyl-tRNA synthetase: GluProRS (126926508).
Step 2: L-Glutamyl-tRNA(Glu) => (S)-4-Amino-5-oxopentanoate. Reaction R04109. No gene is listed for this step.
Step 3: (S)-4-Amino-5-oxopentanoate => 5-Aminolevulinate. Reaction R02272. No gene is listed for this step.
Step 4: 5-Aminolevulinate => Porphobilinogen. Reaction R00036. No gene is listed for this step.
Step 5: Porphobilinogen => Hydroxymethylbilane. 4 Porphobilinogen + H2O <=> Hydroxymethylbilane + 4 Ammonia (R00084, EC 2.5.1.61). Catalysed by hydroxymethylbilane synthase: l(3)02640 (126918592).
Step 6: Hydroxymethylbilane => Uroporphyrinogen III. Hydroxymethylbilane <=> Uroporphyrinogen III + H2O (R03165, EC 4.2.1.75). Catalysed by uroporphyrinogen-III synthase: Uros1 (126921878).
Step 7: Uroporphyrinogen III => Coproporphyrinogen III. Uroporphyrinogen III <=> Coproporphyrinogen III + 4 CO2 (R03197, EC 4.1.1.37). Catalysed by uroporphyrinogen decarboxylase: Urod (126922152).
Step 8: Coproporphyrinogen III => Protoporphyrinogen IX. Coproporphyrinogen III + Oxygen <=> Protoporphyrinogen IX + 2 CO2 + 2 H2O (R03220, EC 1.3.3.3). Catalysed by coproporphyrinogen III oxidase: Coprox (126924137).
Step 9: Protoporphyrinogen IX => Protoporphyrin. Protoporphyrinogen IX + 3 Oxygen <=> Protoporphyrin + 3 Hydrogen peroxide (R03222, EC 1.3.3.4). Catalysed by protoporphyrinogen/coproporphyrinogen III oxidase: Ppox (126917057).
Step 10: Protoporphyrin => Heme. Protoporphyrin + Fe2+ <=> Heme + 2 H+ (R00310, EC 4.98.1.1). Catalysed by protoporphyrin/coproporphyrin ferrochelatase: FeCH (126919876).

Reaction sequence 2 (genes listed for only part of it):
Step 1: L-Glutamyl-tRNA(Glu) => (S)-4-Amino-5-oxopentanoate. Reaction R04109. No gene is listed for this step.
Step 2: (S)-4-Amino-5-oxopentanoate => 5-Aminolevulinate. Reaction R02272. No gene is listed for this step.
Step 3: 5-Aminolevulinate => Porphobilinogen. Reaction R00036. No gene is listed for this step.
Step 4: Porphobilinogen => Hydroxymethylbilane. Reaction R00084 (l(3)02640), as in step 5 of reaction sequence 1.
Step 5: Hydroxymethylbilane => Uroporphyrinogen III. Reaction R03165 (Uros1), as in step 6 of reaction sequence 1.
Step 6: Uroporphyrinogen III => Coproporphyrinogen III. Reaction R03197 (Urod), as in step 7 of reaction sequence 1.
Step 7: Coproporphyrinogen III => Coproporphyrin III. Coproporphyrinogen III + 3 Oxygen <=> Coproporphyrin III + 3 Hydrogen peroxide (R04178, EC 1.3.3.15). Catalysed by protoporphyrinogen/coproporphyrinogen III oxidase: Ppox.
Step 8: Coproporphyrin III => Fe-coproporphyrin III. Fe-coproporphyrin III + 2 H+ <=> Coproporphyrin III + Fe2+ (R11329, EC 4.99.1.9). Catalysed by protoporphyrin/coproporphyrin ferrochelatase: FeCH.
Step 9: Fe-coproporphyrin III => Heme. Reaction R11522. No gene is listed for this step.

Further reactions:
* Cob(II)yrinate a,c diamide => Adenosyl cobyrinate a,c diamide. 2 ATP + 2 Cob(II)yrinate a,c diamide + [Reduced NADPH---hemoprotein reductase] <=> 2 Triphosphate + 2 Adenosyl cobyrinate a,c diamide + [Oxidized NADPH---hemoprotein reductase] (R12184, EC 2.5.1.17). Catalysed by cob(I)alamin adenosyltransferase: 126920492.
* Glycine => 5-Aminolevulinate. Succinyl-CoA + Glycine <=> 5-Aminolevulinate + CoA + CO2 (R00830, EC 2.3.1.37). Catalysed by 5-aminolevulinate synthase: Alas (126919238).
* Cob(I)yrinate a,c diamide => Adenosyl cobyrinate a,c diamide. Cob(I)yrinate a,c diamide + ATP <=> Adenosyl cobyrinate a,c diamide + Triphosphate (R05220, EC 2.5.1.17). Catalysed by cob(I)alamin adenosyltransferase: 126920492.
* Uroporphyrinogen I => Coproporphyrinogen I. Uroporphyrinogen I <=> Coproporphyrinogen I + 4 CO2 (R04972, EC 4.1.1.37). Catalysed by uroporphyrinogen decarboxylase: Urod.
* Heme <=> Biliverdin + Fe2+. Heme + 3 [Reduced NADPH---hemoprotein reductase] + 3 Oxygen <=> Biliverdin + CO + Fe2+ + 3 [Oxidized NADPH---hemoprotein reductase] + 3 H2O (R00311, EC 1.14.14.18). Catalysed by heme oxygenase 2: Ho (126925157).
* Fe2+ => Fe3+. Oxygen + 4 Fe2+ + 4 H+ <=> 4 Fe3+ + 2 H2O (R00078, EC 1.16.3.1). Catalysed by ferritin heavy chain: 126918909, 126918916, Fer1HCH (126923348); frataxin: fh (126914533).
* Biliverdin => Bilirubin. Bilirubin + NAD+ <=> Biliverdin + NADH + H+ (R02391, EC 1.3.1.24). Catalysed by biliverdin reductase / flavin reductase: 126921994.
* Bilirubin => Bilirubin beta-diglucuronide. 2 UDP-glucuronate + Bilirubin <=> 2 UDP + Bilirubin beta-diglucuronide (R02389, EC 2.4.1.17). Catalysed by glucuronosyltransferase: 126914046, 126914154, 126917896, 126917897, 126917898, 126919240, 126919372.
* Bilirubin beta-diglucuronide => D-Urobilinogen. Bilirubin beta-diglucuronide + 2 H2O + 3 Reduced acceptor <=> D-Urobilinogen + 2 D-Glucuronate + 3 Acceptor (R04979, EC 3.2.1.31). Catalysed by beta-glucuronidase: 126920299.
* Biliverdin => Bilirubin. Bilirubin + NADP+ <=> Biliverdin + NADPH + H+ (R02393, EC 1.3.1.24). Catalysed by biliverdin reductase / flavin reductase: 126921994.
* Heme => Cytochrome c. Cytochrome c <=> Apocytochrome c + Heme (R02480, EC 4.4.1.17). Catalysed by cytochrome c heme-lyase: Cchl (126925390).
* Heme => Heme O. Heme + H2O + trans,trans-Farnesyl diphosphate <=> Heme O + Diphosphate (R07411, EC 2.5.1.141). Catalysed by heme o synthase: Cox10 (126921378).
* Heme O => Heme A. Heme O + H2O + 2 Acceptor <=> Heme A + 2 Reduced acceptor (R07412, EC 1.17.99.9). Catalysed by heme a synthase: 126924375.
* Cob(I)alamin => Cobamide coenzyme. ATP + Cob(I)alamin <=> Triphosphate + Cobamide coenzyme (R01492, EC 2.5.1.17). Catalysed by cob(I)alamin adenosyltransferase: 126920492.
* Cobinamide => Adenosyl cobinamide. ATP + Cobinamide <=> Triphosphate + Adenosyl cobinamide (R07268, EC 2.5.1.17). Catalysed by cob(I)alamin adenosyltransferase: 126920492.

This pathway is Porphyrin metabolism - Bombus affinis (rusty patched bumble bee).
KEGG pathway baff00860
Class: Metabolism > Metabolism of cofactors and vitamins

Porphyrins are a group of chemical compounds with the backbone ring structure consisting of four linked pyrrole units. Metal complexes of porphyrins, as well as those of corrinoids with the one-carbon shorter ring structure, play important biological roles. They include iron-containing heme, magnesium-containing chlorophyll, nickel-containing coenzyme F430 and cobalt-containing cobamide (such as vitamin B12 coenzyme) as shown in this map.
